Glycolysis / Gluconeogenesis in Vibrio sonorensis CAIM 1076
Subsystem of EMBL GEMs Vibrio sonorensis CAIM 1076, a genome-scale metabolic model of Vibrio sonorensis CAIM 1076. It holds 19 reactions and 24 genes.
The model file names no subsystems; reactions are grouped by the subsystem or pathway that their identifiers have in BiGG, VMH, KEGG or MetaCyc, so a group may be only a fragment of its pathway.

reaction | equation | compartment | EC | gene rule | PMID
ENO: Enolase | D-Glycerate 2-phosphate ⇌ H2O + Phosphoenolpyruvate | cytosol | 4.2.1.11 | WP_070970434.1 | -
PYK: Pyruvate kinase | ADP + H+ + Phosphoenolpyruvate → ATP + Pyruvate | cytosol | 2.7.1.40 | WP_070963674.1 or WP_070967539.1 or WP_070971708.1 | -
LDH_L: L-lactate dehydrogenase | L-Lactate + NAD+ ⇌ H+ + NADH + Pyruvate | cytosol | 1.1.1.27 | WP_070971342.1 | -
PPS: Phosphoenolpyruvate synthase | ATP + H2O + Pyruvate → AMP + 2 H+ + Phosphoenolpyruvate + Phosphate | cytosol | 2.7.9.2 | WP_070963993.1 | -
HEX1: Hexokinase (D-glucose:ATP) | ATP + D-Glucose → ADP + D-Glucose 6-phosphate + H+ | cytosol | 2.7.1.2 | WP_070962611.1 | -
PGI: Glucose-6-phosphate isomerase | D-Glucose 6-phosphate ⇌ D-Fructose 6-phosphate | cytosol | 5.3.1.9 | WP_070963109.1 | -
PFK: Phosphofructokinase | ATP + D-Fructose 6-phosphate → ADP + D-Fructose 1,6-bisphosphate + H+ | cytosol | 2.7.1.11 | WP_070969797.1 | -
FBA: Fructose-bisphosphate aldolase | D-Fructose 1,6-bisphosphate ⇌ Dihydroxyacetone phosphate + Glyceraldehyde 3-phosphate | cytosol | 4.1.2.13 | WP_070971691.1 | -
TPI: Triose-phosphate isomerase | Dihydroxyacetone phosphate ⇌ Glyceraldehyde 3-phosphate | cytosol | 5.3.1.1 | WP_070964012.1 or WP_070969781.1 | -
GAPD: Glyceraldehyde-3-phosphate dehydrogenase | Glyceraldehyde 3-phosphate + NAD+ + Phosphate ⇌ 3-Phospho-D-glyceroyl phosphate + H+ + NADH | cytosol | 1.2.1.59 | WP_070962917.1 or WP_070967471.1 | -
GAPDi_nadp: Glyceraldehyde-3-phosphate dehydrogenase (NAD(P)+) (phosphorylating) | 3-Phospho-D-glyceroyl phosphate + H+ + NADPH → Glyceraldehyde 3-phosphate + NADP+ + Phosphate | cytosol | 1.2.1.59 | WP_070962917.1 | -
PGK: Phosphoglycerate kinase | 3-Phospho-D-glycerate + ATP ⇌ 3-Phospho-D-glyceroyl phosphate + ADP | cytosol | 2.7.2.3 | WP_070971688.1 | -
FBP: Fructose-bisphosphatase | D-Fructose 1,6-bisphosphate + H2O → D-Fructose 6-phosphate + Phosphate | cytosol | 3.1.3.11 | WP_070970502.1 | -
PGM: Phosphoglycerate mutase | D-Glycerate 2-phosphate ⇌ 3-Phospho-D-glycerate | cytosol | 5.4.2.12 | WP_070963482.1 or WP_070967888.1 or WP_084659893.1 | -
GLBRAN2: 1,4-alpha-glucan branching enzyme (glycogen -> bglycogen) | Glycogen → Branching glycogen | cytosol | 2.4.1.18 | WP_070968943.1 | -
GLCP2: Glycogen phosphorylase | Branching glycogen + Phosphate → D-Glucose 1-phosphate | cytosol | 2.4.1.1 | WP_070968940.1 | -
GLGC: Glucose-1-phosphate adenylyltransferase | ATP + D-Glucose 1-phosphate + H+ → ADPglucose + Diphosphate | cytosol | 2.7.7.27 | WP_070966475.1 or WP_070967569.1 | -
GLCS1: Glycogen synthase (ADPGlc) | ADPglucose → ADP + Glycogen + H+ | cytosol | 2.4.1.21 | WP_070971414.1 | -
GLCP: Glycogen phosphorylase | Glycogen + Phosphate → D-Glucose 1-phosphate | cytosol | - | WP_070968940.1 or WP_070968943.1 | -

Genes: WP_070970434.1, WP_070971691.1, WP_070970502.1, WP_070962917.1, WP_070967471.1, WP_070968943.1, WP_070968940.1, WP_070971414.1, WP_070966475.1, WP_070967569.1, WP_070962611.1, WP_070971342.1, WP_070969797.1, WP_070963109.1, WP_070971688.1, WP_070963482.1, WP_070967888.1, WP_084659893.1, WP_070963993.1, WP_070963674.1, WP_070967539.1, WP_070971708.1, WP_070964012.1, WP_070969781.1